Pathway: Lysine degradation - Gordonia bronchialis
KEGG pathway gbr00310
Organism: Gordonia bronchialis (Prokaryotes > Bacteria > Actinomycetota > Gordonia)
Derived from the reference map by orthology, which does not show that the pathway is active here.
Class: Metabolism > Amino acid metabolism

Reactions:
- 5-Oxopentanoate <=> Glutarate. 5-Oxopentanoate + NAD+ + H2O <=> Glutarate + NADH + H+ (R02401, EC 1.2.1.20). Catalysed by succinate-semialdehyde dehydrogenase / glutarate-semialdehyde dehydrogenase: Gbro_0137, Gbro_2797, Gbro_2911, Gbro_4076.
- Glutaryl-CoA => Crotonoyl-CoA. Glutaryl-CoA + Electron-transferring flavoprotein <=> Crotonoyl-CoA + Reduced electron-transferring flavoprotein + CO2 (R02488, EC 1.3.8.6). Catalysed by glutaryl-CoA dehydrogenase: Gbro_4408.
- Crotonoyl-CoA => (S)-3-Hydroxybutanoyl-CoA. (S)-3-Hydroxybutanoyl-CoA <=> Crotonoyl-CoA + H2O (R03026, EC 4.2.1.17). Catalysed by enoyl-CoA hydratase: Gbro_0908, Gbro_3271, Gbro_4172; 3-hydroxyacyl-CoA dehydrogenase / enoyl-CoA hydratase / 3-hydroxybutyryl-CoA epimerase: Gbro_4503.
- (S)-3-Hydroxybutanoyl-CoA <=> Acetoacetyl-CoA. (S)-3-Hydroxybutanoyl-CoA + NAD+ <=> Acetoacetyl-CoA + NADH + H+ (R01975, EC 1.1.1.35). Catalysed by 3-hydroxyacyl-CoA dehydrogenase / enoyl-CoA hydratase / 3-hydroxybutyryl-CoA epimerase: Gbro_4503.
- Acetoacetyl-CoA => Acetyl-CoA. 2 Acetyl-CoA <=> CoA + Acetoacetyl-CoA (R00238, EC 2.3.1.9). Catalysed by acetyl-CoA C-acetyltransferase: Gbro_1524, Gbro_1615, Gbro_1950, Gbro_3355, Gbro_3966, Gbro_4166, Gbro_4453, Gbro_4504.
- Enzyme N6-(dihydrolipoyl)lysine => Enzyme N6-(lipoyl)lysine. Enzyme N6-(dihydrolipoyl)lysine + NAD+ <=> Enzyme N6-(lipoyl)lysine + NADH + H+ (R07618, EC 1.8.1.4). Catalysed by dihydrolipoyl dehydrogenase: Gbro_0745.
- 4-Trimethylammoniobutanal => 4-Trimethylammoniobutanoate. 4-Trimethylammoniobutanal + NAD+ + H2O <=> 4-Trimethylammoniobutanoate + NADH + H+ (R03283, EC 1.2.1.3). Catalysed by aldehyde dehydrogenase (NAD+): Gbro_0958, Gbro_1599, Gbro_3847.
